UDP-N-acetyl-alpha-D-glucosamine biosynthesis in Providencia rustigianii DSM 4541

Class: Nucleotide-sugar biosynthesis. Proteins placed by automatic annotation (unreviewed entries).

Sub-pathway: UDP-N-acetyl-alpha-D-glucosamine from N-acetyl-alpha-D-glucosamine 1-phosphate
Step 1 of 1: UDP-N-acetylglucosamine diphosphorylase (EC 2.7.7.23); glucosamine-1-phosphate N-acetyltransferase (EC 2.3.1.157). Genes: glmU (PROVRUST_08125, D1P7A4)
  N-acetyl-alpha-D-glucosamine 1-phosphate + UTP + H(+) = UDP-N-acetyl-alpha-D-glucosamine + diphosphate [RHEA:13509]
  alpha-D-glucosamine 1-phosphate + acetyl-CoA = N-acetyl-alpha-D-glucosamine 1-phosphate + CoA + H(+) [RHEA:13725]
